Protein modification > phosphorylation > TKL protein kinase superfamily > LRR-VI protein kinase families > protein kinase (LRR-VI-1)
Chenopodium quinoa, MapMan bin assignment (PLAZA 5.0)

Identifier: 18.4.1.6.1
Parent bin: Protein modification > phosphorylation > TKL protein kinase superfamily > LRR-VI protein kinase families

Genes assigned to this bin (8):
LOC110712114, AUR62025917, LOC110739871, AUR62034093, AUR62041181, LOC110724586, AUR62028821, AUR62029639
